Fatty acid degradation - Molothrus aeneus (bronzed cowbird)
KEGG pathway maen00071
Organism: Molothrus aeneus (bronzed cowbird) (Eukaryotes > Animals > Birds > Passeriformes)
Genes are placed on KEGG's reference pathway by orthology. The organism may not use every step.
Only part of this genome's gene assignments is listed here.
Class: Metabolism > Lipid metabolism

beta-Oxidation (module M00087, complete in this genome)
1. Palmitoyl-CoA => trans-Hexadec-2-enoyl-CoA. Palmitoyl-CoA + FAD <=> trans-Hexadec-2-enoyl-CoA + FADH2 (R01279, EC 1.3.3.6, 1.3.8.7). Catalysed by acyl-CoA oxidase: ACOX3 (136555723), ACOX1 (136566583); acyl-CoA dehydrogenase: ACADM (136560234).
2. trans-Hexadec-2-enoyl-CoA <=> (S)-3-Hydroxyhexadecanoyl-CoA. (S)-3-Hydroxyhexadecanoyl-CoA <=> trans-Hexadec-2-enoyl-CoA + H2O (R04738, EC 4.2.1.17). Catalysed by enoyl-CoA hydratase: ECHS1 (136559491); enoyl-CoA hydratase / 3-hydroxyacyl-CoA dehydrogenase / 3,2-trans-enoyl-CoA isomerase: EHHADH (136560708); enoyl-CoA hydratase / long-chain 3-hydroxyacyl-CoA dehydrogenase: HADHA (136555106).
3. (S)-3-Hydroxyhexadecanoyl-CoA <=> 3-Oxopalmitoyl-CoA. (S)-3-Hydroxyhexadecanoyl-CoA + NAD+ <=> 3-Oxopalmitoyl-CoA + NADH + H+ (R04737, EC 1.1.1.211, 1.1.1.35). Catalysed by 3-hydroxyacyl-CoA dehydrogenase: HADH (136555457); enoyl-CoA hydratase / 3-hydroxyacyl-CoA dehydrogenase / 3,2-trans-enoyl-CoA isomerase: EHHADH; enoyl-CoA hydratase / long-chain 3-hydroxyacyl-CoA dehydrogenase: HADHA.
4. 3-Oxopalmitoyl-CoA <=> Tetradecanoyl-CoA + Acetyl-CoA. Tetradecanoyl-CoA + Acetyl-CoA <=> CoA + 3-Oxopalmitoyl-CoA (R03991, EC 2.3.1.16). Catalysed by acetyl-CoA acyltransferase 2: ACAA2 (136568806); acetyl-CoA acyltransferase: HADHB (136555105); acetyl-CoA acyltransferase 1: ACAA1 (136557126).
5. Tetradecanoyl-CoA => trans-Tetradec-2-enoyl-CoA. Tetradecanoyl-CoA + FAD <=> trans-Tetradec-2-enoyl-CoA + FADH2 (R03990, EC 1.3.3.6, 1.3.8.7). Catalysed by acyl-CoA oxidase: ACOX3, ACOX1; acyl-CoA dehydrogenase: ACADM.
6. trans-Tetradec-2-enoyl-CoA <=> (S)-3-Hydroxytetradecanoyl-CoA. (S)-3-Hydroxytetradecanoyl-CoA <=> trans-Tetradec-2-enoyl-CoA + H2O (R04740, EC 4.2.1.17). Catalysed by enoyl-CoA hydratase: ECHS1; enoyl-CoA hydratase / 3-hydroxyacyl-CoA dehydrogenase / 3,2-trans-enoyl-CoA isomerase: EHHADH; enoyl-CoA hydratase / long-chain 3-hydroxyacyl-CoA dehydrogenase: HADHA.
7. (S)-3-Hydroxytetradecanoyl-CoA <=> 3-Oxotetradecanoyl-CoA. (S)-3-Hydroxytetradecanoyl-CoA + NAD+ <=> 3-Oxotetradecanoyl-CoA + NADH (R04739, EC 1.1.1.211, 1.1.1.35). Catalysed by 3-hydroxyacyl-CoA dehydrogenase: HADH; enoyl-CoA hydratase / 3-hydroxyacyl-CoA dehydrogenase / 3,2-trans-enoyl-CoA isomerase: EHHADH; enoyl-CoA hydratase / long-chain 3-hydroxyacyl-CoA dehydrogenase: HADHA.
8. 3-Oxotetradecanoyl-CoA <=> Lauroyl-CoA + Acetyl-CoA. Lauroyl-CoA + Acetyl-CoA <=> CoA + 3-Oxotetradecanoyl-CoA (R03858, EC 2.3.1.16). Catalysed by acetyl-CoA acyltransferase 2: ACAA2; acetyl-CoA acyltransferase: HADHB; acetyl-CoA acyltransferase 1: ACAA1.
9. Lauroyl-CoA => 2-trans-Dodecenoyl-CoA. Lauroyl-CoA + FAD <=> 2-trans-Dodecenoyl-CoA + FADH2 (R03857, EC 1.3.3.6, 1.3.8.7). Catalysed by acyl-CoA oxidase: ACOX3, ACOX1; acyl-CoA dehydrogenase: ACADM.
10. 2-trans-Dodecenoyl-CoA <=> (S)-3-Hydroxydodecanoyl-CoA. (S)-3-Hydroxydodecanoyl-CoA <=> 2-trans-Dodecenoyl-CoA + H2O (R04170, EC 4.2.1.17). Catalysed by enoyl-CoA hydratase: ECHS1; enoyl-CoA hydratase / 3-hydroxyacyl-CoA dehydrogenase / 3,2-trans-enoyl-CoA isomerase: EHHADH; enoyl-CoA hydratase / long-chain 3-hydroxyacyl-CoA dehydrogenase: HADHA.
11. (S)-3-Hydroxydodecanoyl-CoA <=> 3-Oxododecanoyl-CoA. (S)-3-Hydroxydodecanoyl-CoA + NAD+ <=> 3-Oxododecanoyl-CoA + NADH + H+ (R04741, EC 1.1.1.211, 1.1.1.35). Catalysed by 3-hydroxyacyl-CoA dehydrogenase: HADH; enoyl-CoA hydratase / 3-hydroxyacyl-CoA dehydrogenase / 3,2-trans-enoyl-CoA isomerase: EHHADH; enoyl-CoA hydratase / long-chain 3-hydroxyacyl-CoA dehydrogenase: HADHA.
12. 3-Oxododecanoyl-CoA <=> Decanoyl-CoA + Acetyl-CoA. Decanoyl-CoA + Acetyl-CoA <=> CoA + 3-Oxododecanoyl-CoA (R04742, EC 2.3.1.16). Catalysed by acetyl-CoA acyltransferase 2: ACAA2; acetyl-CoA acyltransferase: HADHB; acetyl-CoA acyltransferase 1: ACAA1.
13. Decanoyl-CoA => trans-Dec-2-enoyl-CoA. Decanoyl-CoA + FAD <=> trans-Dec-2-enoyl-CoA + FADH2 (R04754, EC 1.3.3.6, 1.3.8.7). Catalysed by acyl-CoA oxidase: ACOX3, ACOX1; acyl-CoA dehydrogenase: ACADM.
14. trans-Dec-2-enoyl-CoA <=> (S)-Hydroxydecanoyl-CoA. (S)-Hydroxydecanoyl-CoA <=> trans-Dec-2-enoyl-CoA + H2O (R04744, EC 4.2.1.17). Catalysed by enoyl-CoA hydratase: ECHS1; enoyl-CoA hydratase / 3-hydroxyacyl-CoA dehydrogenase / 3,2-trans-enoyl-CoA isomerase: EHHADH; enoyl-CoA hydratase / long-chain 3-hydroxyacyl-CoA dehydrogenase: HADHA.
15. (S)-Hydroxydecanoyl-CoA <=> 3-Oxodecanoyl-CoA. (S)-Hydroxydecanoyl-CoA + NAD+ <=> 3-Oxodecanoyl-CoA + NADH + H+ (R04743, EC 1.1.1.211, 1.1.1.35). Catalysed by 3-hydroxyacyl-CoA dehydrogenase: HADH; enoyl-CoA hydratase / 3-hydroxyacyl-CoA dehydrogenase / 3,2-trans-enoyl-CoA isomerase: EHHADH; enoyl-CoA hydratase / long-chain 3-hydroxyacyl-CoA dehydrogenase: HADHA.
16. 3-Oxodecanoyl-CoA <=> Octanoyl-CoA + Acetyl-CoA. Octanoyl-CoA + Acetyl-CoA <=> CoA + 3-Oxodecanoyl-CoA (R03778, EC 2.3.1.16). Catalysed by acetyl-CoA acyltransferase 2: ACAA2; acetyl-CoA acyltransferase: HADHB; acetyl-CoA acyltransferase 1: ACAA1.
17. Octanoyl-CoA => trans-Oct-2-enoyl-CoA. Octanoyl-CoA + FAD <=> trans-Oct-2-enoyl-CoA + FADH2 (R03777, EC 1.3.3.6, 1.3.8.7). Catalysed by acyl-CoA oxidase: ACOX3, ACOX1; acyl-CoA dehydrogenase: ACADM.
18. trans-Oct-2-enoyl-CoA <=> (S)-3-Hydroxyoctanoyl-CoA. (S)-3-Hydroxyoctanoyl-CoA <=> trans-Oct-2-enoyl-CoA + H2O (R04746, EC 4.2.1.17). Catalysed by enoyl-CoA hydratase: ECHS1; enoyl-CoA hydratase / 3-hydroxyacyl-CoA dehydrogenase / 3,2-trans-enoyl-CoA isomerase: EHHADH; enoyl-CoA hydratase / long-chain 3-hydroxyacyl-CoA dehydrogenase: HADHA.
19. (S)-3-Hydroxyoctanoyl-CoA <=> 3-Oxooctanoyl-CoA. (S)-3-Hydroxyoctanoyl-CoA + NAD+ <=> 3-Oxooctanoyl-CoA + NADH + H+ (R04745, EC 1.1.1.211, 1.1.1.35). Catalysed by 3-hydroxyacyl-CoA dehydrogenase: HADH; enoyl-CoA hydratase / 3-hydroxyacyl-CoA dehydrogenase / 3,2-trans-enoyl-CoA isomerase: EHHADH; enoyl-CoA hydratase / long-chain 3-hydroxyacyl-CoA dehydrogenase: HADHA.
20. 3-Oxooctanoyl-CoA <=> Hexanoyl-CoA + Acetyl-CoA. Hexanoyl-CoA + Acetyl-CoA <=> CoA + 3-Oxooctanoyl-CoA (R04747, EC 2.3.1.16). Catalysed by acetyl-CoA acyltransferase 2: ACAA2; acetyl-CoA acyltransferase: HADHB; acetyl-CoA acyltransferase 1: ACAA1.
21. Hexanoyl-CoA => trans-Hex-2-enoyl-CoA. Hexanoyl-CoA + FAD <=> trans-Hex-2-enoyl-CoA + FADH2 (R04751, EC 1.3.3.6, 1.3.8.1, 1.3.8.5, 1.3.8.7). Catalysed by acyl-CoA oxidase: ACOX3, ACOX1; butyryl-CoA dehydrogenase: ACADS (136564502); acyl-CoA dehydrogenase: ACADM; short-chain 2-methylacyl-CoA dehydrogenase: ACADSB (136559456).
22. trans-Hex-2-enoyl-CoA <=> (S)-Hydroxyhexanoyl-CoA. (S)-Hydroxyhexanoyl-CoA <=> trans-Hex-2-enoyl-CoA + H2O (R04749, EC 4.2.1.17). Catalysed by enoyl-CoA hydratase: ECHS1; enoyl-CoA hydratase / 3-hydroxyacyl-CoA dehydrogenase / 3,2-trans-enoyl-CoA isomerase: EHHADH; enoyl-CoA hydratase / long-chain 3-hydroxyacyl-CoA dehydrogenase: HADHA.
23. (S)-Hydroxyhexanoyl-CoA <=> 3-Oxohexanoyl-CoA. (S)-Hydroxyhexanoyl-CoA + NAD+ <=> 3-Oxohexanoyl-CoA + NADH + H+ (R04748, EC 1.1.1.211, 1.1.1.35). Catalysed by 3-hydroxyacyl-CoA dehydrogenase: HADH; enoyl-CoA hydratase / 3-hydroxyacyl-CoA dehydrogenase / 3,2-trans-enoyl-CoA isomerase: EHHADH; enoyl-CoA hydratase / long-chain 3-hydroxyacyl-CoA dehydrogenase: HADHA.
24. 3-Oxohexanoyl-CoA <=> Butanoyl-CoA + Acetyl-CoA. Acetyl-CoA + Butanoyl-CoA <=> CoA + 3-Oxohexanoyl-CoA (R01177, EC 2.3.1.16). Catalysed by acetyl-CoA acyltransferase 2: ACAA2; acetyl-CoA acyltransferase: HADHB; acetyl-CoA acyltransferase 1: ACAA1.
25. Butanoyl-CoA => Crotonoyl-CoA. Butanoyl-CoA + FAD <=> FADH2 + Crotonoyl-CoA (R01175, EC 1.3.3.6, 1.3.8.1, 1.3.8.7). Catalysed by acyl-CoA oxidase: ACOX3, ACOX1; butyryl-CoA dehydrogenase: ACADS; acyl-CoA dehydrogenase: ACADM; short-chain 2-methylacyl-CoA dehydrogenase: ACADSB.
26. Crotonoyl-CoA <=> (S)-3-Hydroxybutanoyl-CoA. (S)-3-Hydroxybutanoyl-CoA <=> Crotonoyl-CoA + H2O (R03026, EC 4.2.1.17). Catalysed by enoyl-CoA hydratase: ECHS1; enoyl-CoA hydratase / 3-hydroxyacyl-CoA dehydrogenase / 3,2-trans-enoyl-CoA isomerase: EHHADH; enoyl-CoA hydratase / long-chain 3-hydroxyacyl-CoA dehydrogenase: HADHA.
27. (S)-3-Hydroxybutanoyl-CoA <=> Acetoacetyl-CoA. (S)-3-Hydroxybutanoyl-CoA + NAD+ <=> Acetoacetyl-CoA + NADH + H+ (R01975, EC 1.1.1.35). Catalysed by 3-hydroxyacyl-CoA dehydrogenase: HADH; enoyl-CoA hydratase / 3-hydroxyacyl-CoA dehydrogenase / 3,2-trans-enoyl-CoA isomerase: EHHADH.
28. Acetoacetyl-CoA <=> Acetyl-CoA. 2 Acetyl-CoA <=> CoA + Acetoacetyl-CoA (R00238, EC 2.3.1.16). Catalysed by acetyl-CoA acyltransferase 2: ACAA2; acetyl-CoA acyltransferase: HADHB; acetyl-CoA acyltransferase 1: ACAA1.

Further reactions
* Hexadecanoic acid <=> Palmitoyl-CoA. ATP + Hexadecanoic acid + CoA <=> AMP + Palmitoyl-CoA + Diphosphate (R01280, EC 6.2.1.3). Catalysed by long-chain-fatty-acid---CoA ligase: ACSL1 (136556025), ACSL5 (136559337), ACSL3 (136560501), ACSL4 (136562429), ACSL6 (136562991).
* L-Palmitoylcarnitine => Palmitoyl-CoA. Palmitoyl-CoA + L-Carnitine <=> CoA + L-Palmitoylcarnitine (R01923, EC 2.3.1.21). Catalysed by carnitine O-palmitoyltransferase 1, liver isoform: CPT1A (136557833); carnitine O-palmitoyltransferase 2: CPT2 (136559920); carnitine O-palmitoyltransferase 1, muscle isoform: CPT1B (136556792).
* Glutaryl-CoA => Crotonoyl-CoA. Glutaryl-CoA + FAD <=> FADH2 + Crotonoyl-CoA + CO2 (R02487, EC 1.3.8.6). Catalysed by glutaryl-CoA dehydrogenase: GCDH (136570023).
* cis,cis-3,6-Dodecadienoyl-CoA <=> trans,cis-Lauro-2,6-dienoyl-CoA (R04756, EC 5.3.3.8). Catalysed by enoyl-CoA hydratase / 3-hydroxyacyl-CoA dehydrogenase / 3,2-trans-enoyl-CoA isomerase: EHHADH.
* Primary alcohol <=> Aldehyde. Primary alcohol + NAD+ <=> Aldehyde + NADH + H+ (R00623, EC 1.1.1.1). Catalysed by S-(hydroxymethyl)glutathione dehydrogenase / alcohol dehydrogenase: 136555939.
* Aldehyde <=> Fatty acid. Aldehyde + NAD+ + H2O <=> Fatty acid + NADH + H+ (R00631, EC 1.2.1.3). Catalysed by aldehyde dehydrogenase family 9 member A1: ALDH9A1 (136559833); aldehyde dehydrogenase family 7 member A1: ALDH7A1 (136568654).
* Fatty acid => omega-Hydroxy fatty acid. Fatty acid + Oxygen + [Reduced NADPH---hemoprotein reductase] <=> omega-Hydroxy fatty acid + [Oxidized NADPH---hemoprotein reductase] + H2O (R01348, EC 1.14.14.80). Catalysed by long-chain fatty acid omega-monooxygenase: CYP2U1 (136555459).

Modules complete in this genome
* beta-Oxidation, acyl-CoA synthesis (M00086)
* beta-Oxidation (M00087)
